Methylglyoxal degradation in Cercopithifilaria johnstoni

Class: Secondary metabolite metabolism. Proteins placed by automatic annotation (unreviewed entries).

Sub-pathway: (R)-lactate from methylglyoxal
Step 1 of 2: lactoylglutathione lyase (EC 4.4.1.5). Genes: CJOHNSTONI_LOCUS10479 (A0A8J2Q9L9)
  (R)-S-lactoylglutathione = methylglyoxal + glutathione [RHEA:19069]
